Pathway: Non-homologous end-joining - Streptomyces koyangensis
KEGG pathway sky03450
Organism: Streptomyces koyangensis (Prokaryotes > Bacteria > Actinomycetota > Streptomyces)
Projected from a reference pathway through KEGG orthologs, so not all of it need apply to this organism.
Class: Genetic Information Processing > Replication and repair

## Genes
D0C37_09185: Ku protein [K10979]
D0C37_09190: ATP-dependent DNA ligase [K01971; EC 6.5.1.1]
D0C37_24225: ATP-dependent DNA ligase [K01971; EC 6.5.1.1]
